Organism: Fusarium subglutinans. Proteins placed by automatic annotation (unreviewed entries).

Member: tetrahydrofolate synthase (EC 6.3.2.17). Genes: FSUBG_9144 (A0A8H5UQM9), FSUBG_9145 (A0A8H5URG7)
  (6S)-5,6,7,8-tetrahydrofolyl-(gamma-L-Glu)(n) + L-glutamate + ATP = (6S)-5,6,7,8-tetrahydrofolyl-(gamma-L-Glu)(n+1) + ADP + phosphate + H(+) [RHEA:10580]
Other members. Genes: FSUBG_3969 (A0A8H5Q626)

Pathway: tetrahydrofolylpolyglutamate biosynthesis (cofactor biosynthesis) in Fusarium subglutinans.
